EMBL GEMs Vitreoscilla filiformis ATCC 15551: Alanine and Aspartate Metabolism
Organism: Vitreoscilla filiformis ATCC 15551
9 reactions and 9 genes.
The model file names no subsystems; reactions are grouped by the subsystem or pathway that their identifiers have in BiGG, VMH, KEGG or MetaCyc, so a group may be only a fragment of its pathway.

- L-Alanine <=> D-Alanine in the cytosol. Alanine racemase (EC 5.1.1.1), encoded by WP_089416210.1.
- D-Alanine + FAD + H2O => FADH2 + Ammonium + Pyruvate in the cytosol. D-Amino acid dehydrogenase (EC 1.4.99.1), encoded by WP_089417953.1.
- 2-Oxoglutarate + L-Alanine <=> L-Glutamate + Pyruvate in the cytosol. L-alanine transaminase (EC 2.6.1.2), encoded by WP_089416828.1 or WP_089417335.1.
- 2-Oxoglutarate + L-Aspartate <=> L-Glutamate + Oxaloacetate in the cytosol. Aspartate transaminase (EC 2.6.1.1), encoded by WP_089416828.1 or WP_089417253.1 or WP_089417335.1 or WP_089417441.1.
- 4-Phospho-L-aspartate + H+ + NADPH => L-Aspartate 4-semialdehyde + NADP+ + Phosphate in the cytosol. Aspartate semialdehyde dehydrogenase  irreversible (EC 1.2.1.11), encoded by WP_089417599.1.
- L-Asparagine + H2O => L-Aspartate + Ammonium in the periplasm. L-asparaginase (EC 3.5.1.38), encoded by WP_089416680.1.
- L-Asparagine + H2O => L-Aspartate + Ammonium in the cytosol. L-asparaginase (EC 3.5.1.38), encoded by WP_089416680.1.
- L-Aspartate + ATP + Ammonium => AMP + L-Asparagine + H+ + Diphosphate in the cytosol. Asparagine synthetase (EC 6.3.1.1), encoded by WP_089416680.1.
- L-Aspartate + H2O + O2 => Hydrogen peroxide + Ammonium + Oxaloacetate in the cytosol. L-aspartate oxidase (EC 1.4.3.2), encoded by WP_089417323.1.